Tetracycline biosynthesis - Streptomyces stoeckheimensis
KEGG pathway ssto00253
Organism: Streptomyces stoeckheimensis (Prokaryotes > Bacteria > Actinomycetota > Streptomyces)
The steps and any description are KEGG's general ones. This genome's genes are matched to them by orthology.
Only part of this genome's gene assignments is listed here.
Class: Metabolism > Metabolism of terpenoids and polyketides

Reactions
Malonyl-CoA + Malonamoyl-[acyl-carrier protein] => 18-Carbamoyl-3,5,7,9,11,13,15,17-octaoxooctadecanoyl-[acp]. Malonamoyl-[acyl-carrier protein] + 8 Malonyl-CoA <=> 18-Carbamoyl-3,5,7,9,11,13,15,17-octaoxooctadecanoyl-[acp] + 8 CO2 + 8 CoA (R11516, EC 2.3.1.260). Catalysed by minimal PKS chain-length factor (CLF/KS beta): ACE1OC_42510; minimal PKS acyl carrier protein: ACE1OC_42515.
18-Carbamoyl-3,5,7,9,11,13,15,17-octaoxooctadecanoyl-[acp] => C-9 Reduced nonaketamide. 18-Carbamoyl-3,5,7,9,11,13,15,17-octaoxooctadecanoyl-[acp] + NADPH + H+ <=> C-9 Reduced nonaketamide + NADP+ (R06642, EC 1.1.1.-). Catalysed by ketoreductase: fabG (ACE1OC_42520).
